COQ5
Organism: Homo sapiens
Evidence: text mining, prediction, high-throughput screens or automatic expansion of pathway diagrams; not curated as such by hand
Identifier: Q5HYK3
Protein name: 2-methoxy-6-polyprenyl-1,4-benzoquinol methylase, mitochondrial

Text-mined or predicted regulation:
- Transcription factors without a cited paper, each regulates transcription of COQ5: CEBPA, E2F1, ETS1, FOXA1, FOXP1, GATA2, GATA3, HNF4A [PAZAR, DoRothEA confidence D]; CEBPB [ENCODE-proximal]; RARA, SIX5 [ReMap, DoRothEA confidence D]